Nutrient uptake > metal homeostasis > iron > iron storage > non-haem ferritin
Quercus lobata, MapMan bin assignment (PLAZA 5.0)

Identifier: 25.4.2.4.1
Parent bin: Nutrient uptake > metal homeostasis > iron > iron storage

Genes assigned to this bin (2):
- FER1 (ferretin 1)
- FER4 (ferritin 4)
